Protein translocation > chloroplast > thylakoid membrane Tat translocation system
Brassica rapa, MapMan bin assignment (PLAZA 5.0)

Identifier: 23.1.6
Parent bin: Protein translocation > chloroplast
Child terms with annotated genes: Protein translocation > chloroplast > thylakoid membrane Tat translocation system > component cpTatC (2); Protein translocation > chloroplast > thylakoid membrane Tat translocation system > component Tha4 (2); Protein translocation > chloroplast > thylakoid membrane Tat translocation system > component HCF106 (2)

Protein translocation > chloroplast > thylakoid membrane Tat translocation system > component cpTatC (2):
BraA02t08175Z BraA06t27340Z

Protein translocation > chloroplast > thylakoid membrane Tat translocation system > component Tha4 (2):
- BraA06t26722Z
- BraA02t08810Z

Protein translocation > chloroplast > thylakoid membrane Tat translocation system > component HCF106 (2):
BraA03t10859Z BraA02t06246Z
